One subsystem of Corynebacterium-Pseudopelargi (paromita98/RECONSTRUCTION-OF-GENOME-SCALE-METABOLIC-MODEL), a genome-scale metabolic model of Corynebacterium pseudopelargi: 6 reactions and 3 genes.

1. 3-oxopropanoate:NADP+ oxidoreductase (CoA-malonylating), EC 1.2.1.18
   NADP + CoA + 3-Oxopropanoate ⇌ H+ + NADPH + Malonyl-CoA  (cytosol)
   KEGG R00740; MetaNetX MNXR106663

2. 3-Hydroxypropionyl-CoA hydro-lyase, EC 4.2.1.116
   3-Hydroxypropanoyl-CoA ⇌ H2O + Acrylyl-CoA  (cytosol)
   KEGG R03045; MetaNetX MNXR100691

3. Acetyl-CoA carbon-dioxide ligase, EC 2.1.3.15
   Acetyl-CoA + carboxybiotin → Malonyl-CoA + BIOT  (cytosol)
   Genes: NZ_CP033898_1_1851635_1853407 or NZ_CP033898_1_1857727_1856366

4. 3-hydroxypropionate:NADP+ oxidoreductase, EC 1.1.1.298
   H+ + NADPH + 3-Oxopropanoate → NADP + Hydracrylic acid  (cytosol)

5. biotin-carboxyl-carrier-protein:carbon-dioxide ligase (ADP-forming), EC 6.3.4.14
   ATP + H2CO3 + Holo-[carboxylase] → Phosphate + H+ + ADP + Carboxybiotin-carboxyl-carrier protein  (cytosol)
   Genes: NZ_CP033898_1_1851635_1853407 or NZ_CP033898_1_1857715_1854335
   KEGG R04385; MetaNetX MNXR96330

6. Acetyl-CoA:carbon-dioxide ligase (ADP-forming), EC 2.1.3.15
   Acetyl-CoA + Carboxybiotin-carboxyl-carrier protein → Malonyl-CoA + Holo-[carboxylase]  (cytosol)
   Genes: NZ_CP033898_1_1851635_1853407 or NZ_CP033898_1_1857727_1856366
   KEGG R04386; MetaNetX MNXR95220

Genes: NZ_CP033898_1_1851635_1853407, NZ_CP033898_1_1857727_1856366, NZ_CP033898_1_1857715_1854335

Subsystem: glyoxylate assimilation